Organism: Eucalyptus grandis
Source: MapMan bin assignment (PLAZA 5.0)

Sulfate transporter (13):
Eucgr.C03865, Eucgr.C03866, LOC104414759, LOC104415813, LOC104419923, LOC104419924, LOC104419925, LOC104423124, LOC104433203, LOC104440352, LOC104448069, LOC104455855, LOC104456960

Molybdate transporter (9):
- Eucgr.L02822
- Eucgr.A01694
- Eucgr.A01696
- LOC104423145 (molybdate transporter 2)
- Eucgr.A01695
- LOC104437737 (molybdate transporter 1)
- Eucgr.A01693
- Eucgr.C02871
- Eucgr.A01699

MapMan bin: Solute transport > carrier-mediated transport > APC superfamily > SulP family
Identifier: 24.2.3.1
Parent bin: Solute transport > carrier-mediated transport > APC superfamily
Child terms with annotated genes: Solute transport > carrier-mediated transport > APC superfamily > SulP family > sulfate transporter (SULTR) (13); Solute transport > carrier-mediated transport > APC superfamily > SulP family > molybdate transporter (MOT) (9)
